# Cytoskeleton organisation > plastid movement > actin filament-bundling factor (THRUMIN)

Organism: Beta vulgaris
Source: MapMan bin assignment (PLAZA 5.0)

Genes assigned to this bin (1):
- EL10Ac5g12941

Identifier: 20.5.3
Parent bin: Cytoskeleton organisation > plastid movement
